1-deoxy-D-xylulose 5-phosphate biosynthesis in Thermocrinis minervae

Class: Metabolic intermediate biosynthesis. Proteins placed by automatic annotation (unreviewed entries).

Sub-pathway: 1-deoxy-D-xylulose 5-phosphate from D-glyceraldehyde 3-phosphate and pyruvate
Step 1 of 1: 1-deoxy-D-xylulose-5-phosphate synthase (EC 2.2.1.7). Genes: dxs (SAMN05444391_1273, A0A1M6T2H8)
  D-glyceraldehyde 3-phosphate + pyruvate + H(+) = 1-deoxy-D-xylulose 5-phosphate + CO2 [RHEA:12605]
